Organism: Punica granatum
Source: MapMan bin assignment (PLAZA 5.0)

Methylcrotonoyl-CoA carboxylase heterodimer (2):
PGR119G0652, PGR042G0079

Hydroxymethylglutaryl-CoA lyase (3):
PGR042G1244, PGR042G2203, PGR102G2482

Methylglutaconyl-CoA hydratase (1):
PGR031G1501

MapMan bin: Amino acid metabolism > degradation > branched-chain amino acid > leucine
Identifier: 4.2.7.5
Parent bin: Amino acid metabolism > degradation > branched-chain amino acid
Child terms with annotated genes: Amino acid metabolism > degradation > branched-chain amino acid > leucine > methylcrotonoyl-CoA carboxylase heterodimer (2); Amino acid metabolism > degradation > branched-chain amino acid > leucine > hydroxymethylglutaryl-CoA lyase (3); Amino acid metabolism > degradation > branched-chain amino acid > leucine > methylglutaconyl-CoA hydratase (1)
